EMBL GEMs Vibrio nigripulchritudo SFn1: Transport, Inner Membrane (part 2 of 2)
Organism: Vibrio nigripulchritudo SFn1
199 reactions and 135 genes.
The model file names no subsystems; reactions are grouped by the subsystem or pathway that their identifiers have in BiGG, VMH, KEGG or MetaCyc, so a group may be only a fragment of its pathway.

112. Methanesulfonate transport via ABC system (periplasm) (MSO3abcpp)
   ATP [cytosol] + H2O [cytosol] + Methanesulfonate [periplasm] -> ADP [cytosol] + H+ [cytosol] + Methanesulfonate [cytosol] + Phosphate [cytosol]
   Genes: WP_022550761.1 and WP_022560615.1 and WP_022561278.1

113. Nicotinic acid uptake (periplasm) (NACtpp)
   Nicotinate [periplasm] -> Nicotinate [cytosol]

114. Ammonium transport out via K+ antiport (periplasm) (NH4t4pp)
   Potassium [cytosol] + Ammonium [periplasm] -> Ammonium [cytosol] + Potassium [periplasm]
   Genes: WP_004400470.1

115. NMN transport via NMN glycohydrolase (periplasm) (NMNt7pp), EC 3.2.2.14
   H2O [cytosol] + NMN [periplasm] -> H+ [cytosol] + Nicotinamide [cytosol] + Alpha-D-Ribose 5-phosphate [cytosol]

116. Oxaloacetate transport via proton symport 2 H  periplasm (OAAt2_2pp)
   2 H+ [periplasm] + Oxaloacetate [periplasm] -> 2 H+ [cytosol] + Oxaloacetate [cytosol]
   Genes: WP_004400821.1

117. Orotate transport via proton symport (2 H) (periplasm) (OROTt2_2pp)
   2 H+ [periplasm] + Orotate [periplasm] -> 2 H+ [cytosol] + Orotate [cytosol]
   Genes: WP_004400821.1

118. Phosphatidate transport via ABC system (n-C12:0, periplasm) (PA120abcpp)
   ATP [cytosol] + H2O [cytosol] + 1,2-didodecanoyl-sn-glycerol 3-phosphate [cytosol] -> ADP [cytosol] + H+ [cytosol] + Phosphate [cytosol] + 1,2-didodecanoyl-sn-glycerol 3-phosphate [periplasm]
   Genes: WP_022550216.1 or WP_022561724.1

119. Phosphatidate transport via ABC system (n-C14:0, periplasm) (PA140abcpp)
   ATP [cytosol] + H2O [cytosol] + 1,2-ditetradecanoyl-sn-glycerol 3-phosphate [cytosol] -> ADP [cytosol] + H+ [cytosol] + Phosphate [cytosol] + 1,2-ditetradecanoyl-sn-glycerol 3-phosphate [periplasm]
   Genes: WP_022550216.1 or WP_022561724.1

120. Phosphatidate transport via ABC system (n-C14:1, periplasm) (PA141abcpp)
   ATP [cytosol] + H2O [cytosol] + 1,2-ditetradec-7-enoyl-sn-glycerol 3-phosphate [cytosol] -> ADP [cytosol] + H+ [cytosol] + Phosphate [cytosol] + 1,2-ditetradec-7-enoyl-sn-glycerol 3-phosphate [periplasm]
   Genes: WP_022550216.1 or WP_022561724.1

121. Phosphatidate transport via ABC system (n-C16:0, periplasm) (PA160abcpp)
   ATP [cytosol] + H2O [cytosol] + 1,2-dihexadecanoyl-sn-glycerol 3-phosphate [cytosol] -> ADP [cytosol] + H+ [cytosol] + Phosphate [cytosol] + 1,2-dihexadecanoyl-sn-glycerol 3-phosphate [periplasm]
   Genes: WP_022550216.1 or WP_022561724.1

122. Phosphatidate transport via ABC system (n-C16:1, periplasm) (PA161abcpp)
   ATP [cytosol] + H2O [cytosol] + 1,2-dihexadec-9-enoyl-sn-glycerol 3-phosphate [cytosol] -> ADP [cytosol] + H+ [cytosol] + Phosphate [cytosol] + 1,2-dihexadec-9-enoyl-sn-glycerol 3-phosphate [periplasm]
   Genes: WP_022550216.1 or WP_022561724.1

123. Phosphatidate transport via ABC system (n-C18:0, periplasm) (PA180abcpp)
   ATP [cytosol] + H2O [cytosol] + 1,2-dioctadecanoyl-sn-glycerol 3-phosphate [cytosol] -> ADP [cytosol] + H+ [cytosol] + Phosphate [cytosol] + 1,2-dioctadecanoyl-sn-glycerol 3-phosphate [periplasm]
   Genes: WP_022550216.1 or WP_022561724.1

124. Phosphatidate transport via ABC system (n-C18:1, periplasm) (PA181abcpp)
   ATP [cytosol] + H2O [cytosol] + 1,2-dioctadec-11-enoyl-sn-glycerol 3-phosphate [cytosol] -> ADP [cytosol] + H+ [cytosol] + Phosphate [cytosol] + 1,2-dioctadec-11-enoyl-sn-glycerol 3-phosphate [periplasm]
   Genes: WP_022550216.1 or WP_022561724.1

125. Phenylacetaldehyde reversible transport via proton symport (periplasm) (PACALDt2rpp)
   H+ [periplasm] + Phenylacetaldehyde [periplasm] <-> H+ [cytosol] + Phenylacetaldehyde [cytosol]

126. Phenylacetic acid transport via sodium symport MSF (PACt3)
   Sodium [periplasm] + Phenylacetic acid [periplasm] <-> Sodium [cytosol] + Phenylacetic acid [cytosol]

127. Phosphatidylethanolamine transport via ABC system (n-C12:0, periplasm) (PE120abcpp)
   ATP [cytosol] + H2O [cytosol] + Phosphatidylethanolamine (didodecanoyl, n-C12:0) [cytosol] -> ADP [cytosol] + H+ [cytosol] + Phosphate [cytosol] + Phosphatidylethanolamine (didodecanoyl, n-C12:0) [periplasm]
   Genes: WP_022550216.1 or QMG91_RS18465 [WP_022560551_1] or WP_022561724.1

128. Phosphatidylethanolamine transport via ABC system (n-C14:0, periplasm) (PE140abcpp)
   ATP [cytosol] + H2O [cytosol] + Phosphatidylethanolamine (ditetradecanoyl, n-C14:0) [cytosol] -> ADP [cytosol] + H+ [cytosol] + Phosphate [cytosol] + Phosphatidylethanolamine (ditetradecanoyl, n-C14:0) [periplasm]
   Genes: WP_022550216.1 or WP_022561724.1

129. Phosphatidylethanolamine transport via ABC system (n-C14:1, periplasm) (PE141abcpp)
   ATP [cytosol] + H2O [cytosol] + Phosphatidylethanolamine (ditetradec-7-enoyl, n-C14:1) [cytosol] -> ADP [cytosol] + H+ [cytosol] + Phosphate [cytosol] + Phosphatidylethanolamine (ditetradec-7-enoyl, n-C14:1) [periplasm]
   Genes: WP_022550216.1 or WP_022561724.1

130. Phosphatidylethanolamine transport via ABC system (n-C16:0, periplasm) (PE160abcpp)
   ATP [cytosol] + H2O [cytosol] + Phosphatidylethanolamine (dihexadecanoyl, n-C16:0) [cytosol] -> ADP [cytosol] + H+ [cytosol] + Phosphate [cytosol] + Phosphatidylethanolamine (dihexadecanoyl, n-C16:0) [periplasm]
   Genes: WP_022550216.1 or QMG91_RS18465 [WP_022560551_1] or WP_022561724.1

131. Phosphatidylethanolamine transport via ABC system (n-C16:1, periplasm) (PE161abcpp)
   ATP [cytosol] + H2O [cytosol] + Phosphatidylethanolamine (dihexadec-9enoyl, n-C16:1) [cytosol] -> ADP [cytosol] + H+ [cytosol] + Phosphate [cytosol] + Phosphatidylethanolamine (dihexadec-9enoyl, n-C16:1) [periplasm]
   Genes: WP_022550216.1 or QMG91_RS18465 [WP_022560551_1] or WP_022561724.1

132. Phosphatidylethanolamine transport via ABC system (n-C18:0, periplasm) (PE180abcpp)
   ATP [cytosol] + H2O [cytosol] + Phosphatidylethanolamine (dioctadecanoyl, n-C18:0) [cytosol] -> ADP [cytosol] + H+ [cytosol] + Phosphate [cytosol] + Phosphatidylethanolamine (dioctadecanoyl, n-C18:0) [periplasm]
   Genes: WP_022550216.1 or QMG91_RS18465 [WP_022560551_1] or WP_022561724.1

133. Phosphatidylethanolamine transport via ABC system (n-C18:1, periplasm) (PE181abcpp)
   ATP [cytosol] + H2O [cytosol] + Phosphatidylethanolamine (dioctadec-11-enoyl, n-C18:1) [cytosol] -> ADP [cytosol] + H+ [cytosol] + Phosphate [cytosol] + Phosphatidylethanolamine (dioctadec-11-enoyl, n-C18:1) [periplasm]
   Genes: WP_022550216.1 or QMG91_RS18465 [WP_022560551_1] or WP_022561724.1

134. Phosphatidylglycerol transport via ABC system (n-C12:0, periplasm) (PG120abcpp)
   ATP [cytosol] + H2O [cytosol] + Phosphatidylglycerol (didodecanoyl, n-C12:0) [cytosol] -> ADP [cytosol] + H+ [cytosol] + Phosphate [cytosol] + Phosphatidylglycerol (didodecanoyl, n-C12:0) [periplasm]
   Genes: WP_022550216.1 or WP_022561724.1

135. Phosphatidylglycerol transport via ABC system (n-C14:0, periplasm) (PG140abcpp)
   ATP [cytosol] + H2O [cytosol] + Phosphatidylglycerol (ditetradecanoyl, n-C14:0) [cytosol] -> ADP [cytosol] + H+ [cytosol] + Phosphate [cytosol] + Phosphatidylglycerol (ditetradecanoyl, n-C14:0) [periplasm]
   Genes: WP_022550216.1 or WP_022561724.1

136. Phosphatidylglycerol transport via ABC system (n-C14:1, periplasm) (PG141abcpp)
   ATP [cytosol] + H2O [cytosol] + Phosphatidylglycerol (ditetradec-7-enoyl, n-C14:1) [cytosol] -> ADP [cytosol] + H+ [cytosol] + Phosphate [cytosol] + Phosphatidylglycerol (ditetradec-7-enoyl, n-C14:1) [periplasm]
   Genes: WP_022550216.1 or WP_022561724.1

137. Phosphatidylglycerol transport via ABC system (n-C16:0, periplasm) (PG160abcpp)
   ATP [cytosol] + H2O [cytosol] + Phosphatidylglycerol (dihexadecanoyl, n-C16:0) [cytosol] -> ADP [cytosol] + H+ [cytosol] + Phosphate [cytosol] + Phosphatidylglycerol (dihexadecanoyl, n-C16:0) [periplasm]
   Genes: WP_022550216.1 or WP_022561724.1

138. Phosphatidylglycerol transport via ABC system (n-C16:1, periplasm) (PG161abcpp)
   ATP [cytosol] + H2O [cytosol] + Phosphatidylglycerol (dihexadec-9-enoyl, n-C16:1) [cytosol] -> ADP [cytosol] + H+ [cytosol] + Phosphate [cytosol] + Phosphatidylglycerol (dihexadec-9-enoyl, n-C16:1) [periplasm]
   Genes: WP_022550216.1 or WP_022561724.1

139. Phosphatidylglycerol transport via ABC system (n-C18:0, periplasm) (PG180abcpp)
   ATP [cytosol] + H2O [cytosol] + Phosphatidylglycerol (dioctadecanoyl, n-C18:0) [cytosol] -> ADP [cytosol] + H+ [cytosol] + Phosphate [cytosol] + Phosphatidylglycerol (dioctadecanoyl, n-C18:0) [periplasm]
   Genes: WP_022550216.1 or WP_022561724.1

140. Phosphatidylglycerol transport via ABC system (n-C18:1, periplasm) (PG181abcpp)
   ATP [cytosol] + H2O [cytosol] + Phosphatidylglycerol (dioctadec-11-enoyl, n-C18:1) [cytosol] -> ADP [cytosol] + H+ [cytosol] + Phosphate [cytosol] + Phosphatidylglycerol (dioctadec-11-enoyl, n-C18:1) [periplasm]
   Genes: WP_022550216.1 or WP_022561724.1

141. Phosphatidylglycerophosphate transport via ABC system (n-C12:0, periplasm) (PGP120abcpp)
   ATP [cytosol] + H2O [cytosol] + Phosphatidylglycerophosphate (didodecanoyl, n-C12:0) [cytosol] -> ADP [cytosol] + H+ [cytosol] + Phosphate [cytosol] + Phosphatidylglycerophosphate (didodecanoyl, n-C12:0) [periplasm]
   Genes: WP_022550216.1 or QMG91_RS18465 [WP_022560551_1] or WP_022561724.1

142. Phosphatidylglycerophosphate transport via ABC system (n-C14:0, periplasm) (PGP140abcpp)
   ATP [cytosol] + H2O [cytosol] + Phosphatidylglycerophosphate (ditetradecanoyl, n-C14:0) [cytosol] -> ADP [cytosol] + H+ [cytosol] + Phosphate [cytosol] + Phosphatidylglycerophosphate (ditetradecanoyl, n-C14:0) [periplasm]
   Genes: WP_022550216.1 or WP_022561724.1

143. Phosphatidylglycerophosphate transport via ABC system (n-C14:1, periplasm) (PGP141abcpp)
   ATP [cytosol] + H2O [cytosol] + Phosphatidylglycerophosphate (ditetradec-7-enoyl, n-C14:1) [cytosol] -> ADP [cytosol] + H+ [cytosol] + Phosphate [cytosol] + Phosphatidylglycerophosphate (ditetradec-7-enoyl, n-C14:1) [periplasm]
   Genes: WP_022550216.1 or WP_022561724.1

144. Phosphatidylglycerophosphate transport via ABC system (n-C16:0, periplasm) (PGP160abcpp)
   ATP [cytosol] + H2O [cytosol] + Phosphatidylglycerophosphate (dihexadecanoyl, n-C16:0) [cytosol] -> ADP [cytosol] + H+ [cytosol] + Phosphate [cytosol] + Phosphatidylglycerophosphate (dihexadecanoyl, n-C16:0) [periplasm]
   Genes: WP_022550216.1 or QMG91_RS18465 [WP_022560551_1] or WP_022561724.1

145. Phosphatidylglycerophosphate transport via ABC system (n-C16:1, periplasm) (PGP161abcpp)
   ATP [cytosol] + H2O [cytosol] + Phosphatidylglycerophosphate (dihexadec-9-enoyl, n-C16:1) [cytosol] -> ADP [cytosol] + H+ [cytosol] + Phosphate [cytosol] + Phosphatidylglycerophosphate (dihexadec-9-enoyl, n-C16:1) [periplasm]
   Genes: WP_022550216.1 or QMG91_RS18465 [WP_022560551_1] or WP_022561724.1

146. Phosphatidylglycerophosphate transport via ABC system (n-C18:0, periplasm) (PGP180abcpp)
   ATP [cytosol] + H2O [cytosol] + Phosphatidylglycerophosphate (dioctadecanoyl, n-C18:0) [cytosol] -> ADP [cytosol] + H+ [cytosol] + Phosphate [cytosol] + Phosphatidylglycerophosphate (dioctadecanoyl, n-C18:0) [periplasm]
   Genes: WP_022550216.1 or QMG91_RS18465 [WP_022560551_1] or WP_022561724.1

147. Phosphatidylglycerophosphate transport via ABC system (n-C18:1, periplasm) (PGP181abcpp)
   ATP [cytosol] + H2O [cytosol] + Phosphatidylglycerophosphate (dioctadec-11-enoyl, n-C18:1) [cytosol] -> ADP [cytosol] + H+ [cytosol] + Phosphate [cytosol] + Phosphatidylglycerophosphate (dioctadec-11-enoyl, n-C18:1) [periplasm]
   Genes: WP_022550216.1 or QMG91_RS18465 [WP_022560551_1] or WP_022561724.1

148. Propanal transport via channel (periplasm) (PPALtpp)
   Propanal [cytosol] <-> Propanal [periplasm]

149. H+/Propionate symporter (periplasm) (PPAt2pp)
   H+ [periplasm] + Propionate (n-C3:0) [periplasm] -> H+ [cytosol] + Propionate (n-C3:0) [cytosol]
   Genes: WP_004402002.1

150. Na+/Propionate symporter (periplasm) (PPAt4pp)
   Sodium [periplasm] + Propionate (n-C3:0) [periplasm] -> Sodium [cytosol] + Propionate (n-C3:0) [cytosol]
   Genes: WP_004402002.1 or WP_038125118.1

151. 3-phenylpropionate transport via proton symport, reversible (periplasm) (PPPNt2rpp)
   H+ [periplasm] + Phenylpropanoate [periplasm] <-> H+ [cytosol] + Phenylpropanoate [cytosol]
   Genes: WP_022551791.1

152. L-proline transport via ABC system (periplasm) (PROabcpp)
   ATP [cytosol] + H2O [cytosol] + L-Proline [periplasm] -> ADP [cytosol] + H+ [cytosol] + Phosphate [cytosol] + L-Proline [cytosol]
   Genes: QMG91_RS08160 [WP_004399701_1] and QMG91_RS08150 [WP_004399703_1] and WP_022550781.1 and QMG91_RS08145 [WP_022550782_1]

153. L-Prolinylglycine (Pro-Gly) transport via ABC system (periplasm) (PROGLYabcpp)
   ATP [cytosol] + H2O [cytosol] + L-Prolinylglycine [periplasm] -> ADP [cytosol] + H+ [cytosol] + Phosphate [cytosol] + L-Prolinylglycine [cytosol]
   Genes: (WP_022550124.1 and WP_022550125.1 and sapC [WP_022550421_1] and WP_022550423.1 and WP_022560998.1) or (WP_022550124.1 and sapC [WP_022550421_1] and QMG91_RS10195 [WP_022550422_1] and WP_022550423.1 and WP_022560999.1) or (WP_022550124.1 and sapC [WP_022550421_1] and WP_022550423.1 and WP_022560998.1 and WP_038199522.1)

154. Na+/Proline-L symporter (periplasm) (PROt4pp)
   Sodium [periplasm] + L-Proline [periplasm] -> Sodium [cytosol] + L-Proline [cytosol]
   Genes: WP_038125118.1

155. Putrescine transport via ABC system (periplasm) (PTRCabcpp), EC 3.6.3.31
   ATP [cytosol] + H2O [cytosol] + Putrescine [periplasm] -> ADP [cytosol] + H+ [cytosol] + Phosphate [cytosol] + Putrescine [cytosol]
   Genes: WP_022551785.1 or (QMG91_RS08700 [WP_004400474_1] and potC [WP_022550722_1] and potB [WP_022550723_1] and WP_022550724.1)

156. Pyruvate transport via sodium symport (PYRt4pp)
   Sodium [periplasm] + Pyruvate [periplasm] -> Sodium [cytosol] + Pyruvate [cytosol]
   Genes: WP_004402002.1

157. D-ribose transport via ABC system (periplasm) (RIBabcpp), EC 3.6.3.17
   ATP [cytosol] + H2O [cytosol] + D-Ribose [periplasm] -> ADP [cytosol] + H+ [cytosol] + Phosphate [cytosol] + D-Ribose [cytosol]
   Genes: WP_022561934.1 or (QMG91_RS06560 [WP_004409189_1] and WP_022550010.1 and WP_022561145.1) or (QMG91_RS06560 [WP_004409189_1] and WP_022550010.1 and WP_022608931.1) or (QMG91_RS14280 [WP_022549783_1] and WP_022560630.1 and WP_022561121.1 and WP_080761145.1) or (WP_022549787.1 and WP_022560630.1 and WP_022561122.1 and WP_022561934.1)

158. Salmochelin S4 transport via ABC system periplasm (SALCHS4abcpp)
   ATP [cytosol] + H2O [cytosol] + Salmochelin-S4 [cytosol] -> ADP [cytosol] + H+ [cytosol] + Phosphate [cytosol] + Salmochelin-S4 [periplasm]
   Genes: QMG91_RS18465 [WP_022560551_1]

159. Salicin transport via PEPPyr  periplasm (SALCptspp)
   Phosphoenolpyruvate [cytosol] + Salicin [periplasm] -> Pyruvate [cytosol] + Salicin 6-phosphate [cytosol]

160. L-serine reversible transport via proton symport (periplasm) (SERt2rpp)
   H+ [periplasm] + L-Serine [periplasm] <-> H+ [cytosol] + L-Serine [cytosol]
   Genes: QMG91_RS07315 [WP_004407556_1]

161. L-serine via sodium symport (periplasm) (SERt4pp)
   Sodium [periplasm] + L-Serine [periplasm] -> Sodium [cytosol] + L-Serine [cytosol]
   Genes: WP_022561758.1

162. Spermidine transport via ABC system (periplasm) (SPMDabcpp), EC 3.6.3.31
   ATP [cytosol] + H2O [cytosol] + Spermidine [periplasm] -> ADP [cytosol] + H+ [cytosol] + Phosphate [cytosol] + Spermidine [cytosol]
   Genes: QMG91_RS08700 [WP_004400474_1] and potC [WP_022550722_1] and potB [WP_022550723_1] and WP_022550724.1

163. D Tartrate facilitated transport periplasm (TARTRDtpp)
   D-tartrate [periplasm] <-> D-tartrate [cytosol]

164. Taurine transport via ABC system (periplasm) (TAURabcpp), EC 3.6.3.36
   ATP [cytosol] + H2O [cytosol] + Taurine [periplasm] -> ADP [cytosol] + H+ [cytosol] + Phosphate [cytosol] + Taurine [cytosol]

165. Thiamine transport via ABC system (periplasm) (THMabcpp)
   ATP [cytosol] + H2O [cytosol] + Thiamin [periplasm] -> ADP [cytosol] + H+ [cytosol] + Phosphate [cytosol] + Thiamin [cytosol]
   Genes: WP_022551646.1 and WP_022609587.1 and WP_038200091.1

166. Toluene transport via diffusion (TOLtpp)
   Toluene [periplasm] <-> Toluene [cytosol]

167. Trehalose transport via PEP:Pyr PTS (periplasm) (TREptspp), EC 2.7.1.69
   Phosphoenolpyruvate [cytosol] + Trehalose [periplasm] -> Pyruvate [cytosol] + Alpha,alpha'-Trehalose 6-phosphate [cytosol]
   Genes: (crr [WP_004401577_1] and QMG91_RS04360 [WP_004401586_1] and WP_022551425.1) or (crr [WP_004401577_1] and ptsI [WP_004401578_1] and QMG91_RS04360 [WP_004401586_1] and WP_022551425.1)

168. L-tryptophan reversible transport via proton symport (periplasm) (TRPt2rpp)
   H+ [periplasm] + L-Tryptophan [periplasm] <-> H+ [cytosol] + L-Tryptophan [cytosol]
   Genes: WP_022549635.1

169. L-tyrosine reversible transport via proton symport (periplasm) (TYRt2rpp)
   H+ [periplasm] + L-Tyrosine [periplasm] <-> H+ [cytosol] + L-Tyrosine [cytosol]
   Genes: WP_022561267.1

170. UHBZ1t LPAREN pp RPAREN (UHBZ1t_pp)
   H+ [periplasm] + 4-Hydroxybenzoate [periplasm] <-> 4-Hydroxybenzoate [cytosol] + H+ [cytosol]
   Genes: WP_022561260.1

171. L-valine transport via ABC system (periplasm) (VALabcpp)
   ATP [cytosol] + H2O [cytosol] + L-Valine [periplasm] -> ADP [cytosol] + H+ [cytosol] + Phosphate [cytosol] + L-Valine [cytosol]
   Genes: QMG91_RS08160 [WP_004399701_1] and QMG91_RS08150 [WP_004399703_1] and WP_022550781.1 and QMG91_RS08145 [WP_022550782_1]

172. L-valine reversible transport via proton symport (periplasm) (VALt2rpp)
   H+ [periplasm] + L-Valine [periplasm] <-> H+ [cytosol] + L-Valine [cytosol]
   Genes: brnQ [WP_022549678_1]

173. Xanthine reversible transport (periplasm) (XANtpp)
   Xanthine [periplasm] <-> Xanthine [cytosol]

174. Xanthosine transport via proton symport (periplasm) (XTSNt2rpp)
   H+ [periplasm] + Xanthosine [periplasm] <-> H+ [cytosol] + Xanthosine [cytosol]

175. D-xylose transport via ABC system (periplasm) (XYLabcpp)
   ATP [cytosol] + H2O [cytosol] + D-Xylose [periplasm] -> ADP [cytosol] + H+ [cytosol] + Phosphate [cytosol] + D-Xylose [cytosol]
   Genes: (WP_004401400.1 and WP_022549785.1 and WP_022561319.1) or (WP_004401400.1 and WP_022561319.1 and WP_038200161.1)

176. L-xylulose transport in via proton symport (periplasm) (XYLUt2pp)
   H+ [periplasm] + L-Xylulose [periplasm] -> H+ [cytosol] + L-Xylulose [cytosol]
   Genes: (QMG91_RS03670 [WP_004400782_1] and WP_004404262.1 and QMG91_RS27525 [WP_004404266_1]) or (WP_004404262.1 and QMG91_RS27525 [WP_004404266_1] and WP_022562119.1)

177. L-arginine transport via ABC system (periplasm) (ARGabcpp), EC 3.6.3.21
   ATP [cytosol] + H2O [cytosol] + L-Arginine [periplasm] -> ADP [cytosol] + L-Arginine [cytosol] + H+ [cytosol] + Phosphate [cytosol]
   Genes: (QMG91_RS08160 [WP_004399701_1] and QMG91_RS08150 [WP_004399703_1] and WP_022550781.1 and QMG91_RS08145 [WP_022550782_1]) or (WP_004402597.1 and QMG91_RS11305 [WP_004402602_1] and QMG91_RS11320 [WP_022550231_1] and WP_022550233.1)

178. Arginine/agmatine antiport (periplasm) (ARGAGMt7pp)
   Agmatine [cytosol] + L-Arginine [periplasm] <-> L-Arginine [cytosol] + Agmatine [periplasm]

179. Arginine/ornithine antiporter (periplasm) (ARGORNt7pp)
   Ornithine [cytosol] + L-Arginine [periplasm] <-> L-Arginine [cytosol] + Ornithine [periplasm]

180. L-arginine transport out via proton antiport (cytoplasm to periplasm) (ARGt3pp)
   L-Arginine [cytosol] + H+ [periplasm] -> H+ [cytosol] + L-Arginine [periplasm]
   Genes: WP_022549525.1 or WP_022561842.1

181. Ornithine transport via ABC system (periplasm) (ORNabcpp), EC 3.6.3.21
   ATP [cytosol] + H2O [cytosol] + Ornithine [periplasm] -> ADP [cytosol] + H+ [cytosol] + Ornithine [cytosol] + Phosphate [cytosol]
   Genes: WP_004402597.1 and QMG91_RS11305 [WP_004402602_1] and QMG91_RS11320 [WP_022550231_1] and WP_022550233.1

182. Arsenate reversible transport via symport (periplasm) (ASO4rt2rpp)
   H+ [periplasm] + Arsenate [periplasm] <-> Arsenate [cytosol] + H+ [cytosol]

183. Arsenate transporter via sodium antiport (periplasm) (ASO4t4pp)
   Arsenate [cytosol] + Sodium [periplasm] -> Sodium [cytosol] + Arsenate [periplasm]
   Genes: WP_022550694.1

184. L-cysteine export via ABC system (cytoplasm to periplasm) (CYSabc2pp), EC 3.6.3.21
   ATP [cytosol] + L-Cysteine [cytosol] + H2O [cytosol] -> ADP [cytosol] + H+ [cytosol] + Phosphate [cytosol] + L-Cysteine [periplasm]
   Genes: WP_022550257.1 and WP_022550258.1

185. L-cysteine uptake via ABC system (periplasm) (CYSabcpp), EC 3.6.3.21
   ATP [cytosol] + H2O [cytosol] + L-Cysteine [periplasm] -> ADP [cytosol] + L-Cysteine [cytosol] + H+ [cytosol] + Phosphate [cytosol]
   Genes: QMG91_RS18355 [WP_004400207_1] and WP_022552179.1 and WP_022552180.1

186. L-cysteine export via facilitated transport (CYStpp)
   L-Cysteine [cytosol] -> L-Cysteine [periplasm]
   Genes: WP_022551724.1 or WP_022551743.1 or WP_022561673.1 or WP_022561958.1

187. D-arabinose transport via proton symport (periplasm) (DARBt2rpp)
   H+ [periplasm] + D Arabinose [periplasm] -> H+ [cytosol] + D Arabinose [cytosol]
   Genes: WP_022551580.1

188. D-arabinose transport via proton antiport (periplasm) (DARBt3ipp)
   H+ [periplasm] + D Arabinose [cytosol] -> H+ [cytosol] + D Arabinose [periplasm]
   Genes: WP_022561203.1

189. Formate transport via proton symport (uptake only, periplasm) (FORt2pp)
   Formate [periplasm] + H+ [periplasm] -> Formate [cytosol] + H+ [cytosol]
   Genes: WP_038200220.1

190. Formate transport via diffusion (cytoplasm to periplasm) (FORtppi)
   Formate [cytosol] -> Formate [periplasm]
   Genes: WP_038200220.1

191. Oxalate:Formate antiporter (periplasm) (OXFOt4pp)
   Formate [cytosol] + Oxalate [periplasm] <-> Oxalate [cytosol] + Formate [periplasm]
   Genes: WP_022561512.1

192. Glutathione export via ABC system (cytoplasm to periplasm) (GTHRDabc2pp)
   ATP [cytosol] + Reduced glutathione [cytosol] + H2O [cytosol] -> ADP [cytosol] + H+ [cytosol] + Phosphate [cytosol] + Reduced glutathione [periplasm]
   Genes: WP_022550257.1 and WP_022550258.1

193. Reduced glutathione via ABC system (periplasm) (GTHRDabcpp)
   ATP [cytosol] + H2O [cytosol] + Reduced glutathione [periplasm] -> ADP [cytosol] + Reduced glutathione [cytosol] + H+ [cytosol] + Phosphate [cytosol]
   Genes: (QMG91_RS25965 [WP_004405921_1] and WP_022550126.1 and WP_022560997.1 and WP_022561820.1) or (WP_022550126.1 and WP_022560997.1 and WP_022560998.1 and WP_022561820.1)

194. Indole transport via proton symport, irreversible (periplasm) (INDOLEt2pp)
   H+ [cytosol] + Indole [cytosol] -> H+ [periplasm] + Indole [periplasm]
   Genes: WP_004398228.1 or (WP_004398228.1 and WP_022561571.1) or (WP_004398228.1 and tolC [WP_022549591_1] and WP_022561571.1)

195. Indole transport via proton symport, reversible (periplasm) (INDOLEt2rpp)
   H+ [periplasm] + Indole [periplasm] <-> H+ [cytosol] + Indole [cytosol]
   Genes: WP_022549635.1

196. L-lysine transport via ABC system (periplasm) (LYSabcpp), EC 3.6.3.21
   ATP [cytosol] + H2O [cytosol] + L-Lysine [periplasm] -> ADP [cytosol] + H+ [cytosol] + L-Lysine [cytosol] + Phosphate [cytosol]
   Genes: WP_004402597.1 and QMG91_RS11305 [WP_004402602_1] and QMG91_RS11320 [WP_022550231_1] and WP_022550233.1

197. L-lysine transport out via proton antiport (cytoplasm to periplasm) (LYSt3pp)
   L-Lysine [cytosol] + H+ [periplasm] -> H+ [cytosol] + L-Lysine [periplasm]
   Genes: WP_022549525.1 or WP_022560654.1 or WP_022561842.1

198. L-threonine efflux transport via proton antiport (periplasm) (THRt2pp)
   L-Threonine [cytosol] + H+ [periplasm] -> H+ [cytosol] + L-Threonine [periplasm]
   Genes: WP_022552127.1

199. L-threonine  via sodium symport (periplasm) (THRt4pp)
   Sodium [periplasm] + L-Threonine [periplasm] -> Sodium [cytosol] + L-Threonine [cytosol]
   Genes: WP_022561758.1